# Methane metabolism - Blastomonas fulva
KEGG pathway bfw00680
Organism: Blastomonas fulva (Prokaryotes > Bacteria > Alphaproteobacteria > Blastomonas)
Projected from a reference pathway through KEGG orthologs, so not all of it need apply to this organism.
Class: Metabolism > Energy metabolism

Serine biosynthesis, glycerate-3P => serine (module M00020, complete in this genome):
1) 3-Phospho-D-glycerate => 3-Phosphonooxypyruvate. 3-Phospho-D-glycerate + NAD+ <=> 3-Phosphonooxypyruvate + NADH + H+ (R01513, EC 1.1.1.95). Catalysed by D-3-phosphoglycerate dehydrogenase / 2-oxoglutarate reductase: B5J99_10190.
2) 3-Phosphonooxypyruvate => O-Phospho-L-serine. O-Phospho-L-serine + 2-Oxoglutarate <=> 3-Phosphonooxypyruvate + L-Glutamate (R04173, EC 2.6.1.52). Catalysed by phosphoserine aminotransferase: B5J99_10185.
3) O-Phospho-L-serine => L-Serine. O-Phospho-L-serine + H2O <=> L-Serine + Orthophosphate (R00582, EC 3.1.3.3). Catalysed by phosphoserine phosphatase: B5J99_09225.

Further reactions:
- Glycine => L-Serine. 5,10-Methylenetetrahydrofolate + Glycine + H2O <=> Tetrahydrofolate + L-Serine (R00945, EC 2.1.2.1). Catalysed by glycine hydroxymethyltransferase: glyA (B5J99_02055), B5J99_07975.
- 2-Phospho-D-glycerate <=> Phosphoenolpyruvate. 2-Phospho-D-glycerate <=> Phosphoenolpyruvate + H2O (R00658, EC 4.2.1.11). Catalysed by enolase 1/2/3: B5J99_12105.
- Phosphoenolpyruvate => Oxaloacetate. Orthophosphate + Oxaloacetate <=> H2O + Phosphoenolpyruvate + CO2 (R00345, EC 4.1.1.31). Catalysed by phosphoenolpyruvate carboxylase: B5J99_18610.
- Oxaloacetate => (S)-Malate. (S)-Malate + NAD+ <=> Oxaloacetate + NADH + H+ (R00342, EC 1.1.1.37). Catalysed by malate dehydrogenase: B5J99_17510.
- Acetate <=> Acetyl-CoA. ATP + Acetate + CoA <=> AMP + Diphosphate + Acetyl-CoA (R00235, EC 6.2.1.1). Catalysed by acetyl-CoA synthetase: B5J99_01905, B5J99_13090, B5J99_15295.
- (2R)-3-Sulfolactate => 3-Sulfopyruvate. (2R)-3-Sulfolactate + NAD+ <=> 3-Sulfopyruvate + NADH + H+ (R07136, EC 1.1.1.37). Catalysed by malate dehydrogenase: B5J99_17510.
- Glycerone phosphate <=> D-Fructose 1,6-bisphosphate. D-Fructose 1,6-bisphosphate <=> Glycerone phosphate + D-Glyceraldehyde 3-phosphate (R01068, EC 4.1.2.13). Catalysed by fructose-bisphosphate aldolase, class I: B5J99_13475.
- D-Fructose 1,6-bisphosphate => D-Fructose 6-phosphate. D-Fructose 1,6-bisphosphate + H2O <=> D-Fructose 6-phosphate + Orthophosphate (R00762, EC 3.1.3.11). Catalysed by fructose-1,6-bisphosphatase II / sedoheptulose-1,7-bisphosphatase: B5J99_11785.
- L-Serine => 5,10-Methylenetetrahydromethanopterin. L-Serine + 5,6,7,8-Tetrahydromethanopterin <=> 5,10-Methylenetetrahydromethanopterin + Glycine + H2O (R09099, EC 2.1.2.1). Catalysed by glycine hydroxymethyltransferase: glyA, B5J99_07975.
- 2-Phospho-D-glycerate <=> 3-Phospho-D-glycerate (R01518, EC 5.4.2.11). Catalysed by 2,3-bisphosphoglycerate-dependent phosphoglycerate mutase: gpmA (B5J99_11645).
- Formate => CO2. Formate + NAD+ <=> H+ + CO2 + NADH (R00519, EC 1.17.1.9). Catalysed by formate dehydrogenase major subunit: B5J99_16210; formate dehydrogenase iron-sulfur subunit: B5J99_16215; formate dehydrogenase subunit delta: B5J99_16205; formate dehydrogenase subunit gamma: B5J99_16220.
- Coenzyme F420 => Reduced coenzyme F420. Coenzyme F420 + Hydrogen <=> Reduced coenzyme F420 (R03025, EC 1.12.98.1). Catalysed by coenzyme F420 hydrogenase subunit beta: B5J99_18565.
- S-(Hydroxymethyl)glutathione => S-Formylglutathione. S-(Hydroxymethyl)glutathione + NAD+ <=> S-Formylglutathione + NADH + H+ (R06983, EC 1.1.1.284). Catalysed by S-(hydroxymethyl)glutathione dehydrogenase / alcohol dehydrogenase: B5J99_05185, B5J99_14935.
- S-Formylglutathione => Formate. S-Formylglutathione + H2O <=> Formate + Glutathione (R00527, EC 3.1.2.12). Catalysed by S-formylglutathione hydrolase: B5J99_05180.

Modules complete in this genome:
- Serine biosynthesis, glycerate-3P => serine (M00020)
